Starch and sucrose metabolism in Ralstonia pickettii 52
Subsystem of AGORA2 Ralstonia pickettii 52, a genome-scale metabolic model of Ralstonia pickettii 52, version 2.01. It holds 14 reactions and 8 genes.

reaction | equation | compartment | EC | gene rule | PMID
G1PCT: Glucose-1-phosphate cytidylyltransferase (EC 2.7.7.33) | CTP + D-Glucose 1-phosphate + H+ ⇌ CDPglucose + Diphosphate | cytosol | 2.7.7.33 | C0Q88_RS09855 | -
GLCS1: glycogen synthase (ADPGlc) | ADP alpha-D-glucoside(2-) → ADP + Glycogen + H+ | cytosol | 2.4.1.21 | C0Q88_RS12825 | -
MALT6PH: maltose-6-phosphate hydrolase | H2O + Maltose 6-phosphate → D-Glucose 6-phosphate + D-glucose | cytosol | 3.2.1.122 | - | -
TRE6PS: alpha,alpha-trehalose-phosphate synthase (UDP-forming) | D-Glucose 6-phosphate + UDPglucose → H+ + alpha,alpha-Trehalose 6-phosphate + UDP | cytosol | 2.4.1.15 | C0Q88_RS14990 | -
TRE6PP: trehalose-phosphatase | H2O + alpha,alpha-Trehalose 6-phosphate → phosphate + Trehalose | cytosol | 3.1.3.12 | C0Q88_RS14995 | -
MTI: maltose trehalose isomerase | Trehalose ⇌ Maltose | cytosol | 5.4.99.16 | C0Q88_RS12815 | -
AMALT1: Amylomaltase (maltotriose) | Maltose + maltotriose → D-glucose + Maltotetraose | cytosol | 2.4.1.25 | C0Q88_RS12780 | -
AMALT2: Amylomaltase (maltotetraose) | Maltose + Maltotetraose → D-glucose + maltopentaose | cytosol | 2.4.1.25 | C0Q88_RS12780 | -
AMALT3: Amylomaltase (maltopentaose) | Maltose + maltopentaose → D-glucose + Maltohexaose | cytosol | 2.4.1.25 | C0Q88_RS12780 | -
AMALT4: Amylomaltase (maltohexaose) | Maltose + Maltohexaose → D-glucose + maltoheptaose | cytosol | 2.4.1.25 | C0Q88_RS12780 | -
MALT: Alpha-Glucosidase | H2O + Maltose → 2 D-glucose | cytosol | 3.2.1.20 | C0Q88_RS08005 | -
TREH: Alpha, Alpha-Trehalase | H2O + Trehalose → 2 D-glucose | cytosol | 3.2.1.28 | C0Q88_RS10790 | -
MLTG1: Maltodextrin Glucosidase (Maltotriose) | H2O + maltotriose → D-glucose + Maltose | cytosol | 3.2.1.20 | - | -
PULLepp: pullulane hydrolysis by alpha-1,6 pullulanase and alpha-amylase, periplasmatic | 399 H2O + pullulan (n=1200 repeat units, alpha-1,4 and alph-1,6 bounds) → 400 maltotriose | periplasm | - | - | -

Genes: C0Q88_RS12780, C0Q88_RS09855, C0Q88_RS12825, C0Q88_RS08005, C0Q88_RS12815, C0Q88_RS14995, C0Q88_RS14990, C0Q88_RS10790